Pathway: Purine metabolism - Edwardsiella tarda
KEGG pathway etd00230
Organism: Edwardsiella tarda (Prokaryotes > Bacteria > Enterobacteria > Edwardsiella)
Projected from a reference pathway through KEGG orthologs, so not all of it need apply to this organism.
Class: Metabolism > Nucleotide metabolism

## De novo purine biosynthesis, PRPP + glutamine => IMP (module M00048, complete in this genome)
1. 5-Phospho-alpha-D-ribose 1-diphosphate + L-Glutamine => 5-Phosphoribosylamine. 5-Phosphoribosylamine + Diphosphate + L-Glutamate <=> L-Glutamine + 5-Phospho-alpha-D-ribose 1-diphosphate + H2O (R01072, EC 2.4.2.14). Catalysed by amidophosphoribosyltransferase: ETAF_2179.
2. 5-Phosphoribosylamine => 5'-Phosphoribosylglycinamide. ATP + 5-Phosphoribosylamine + Glycine <=> ADP + Orthophosphate + 5'-Phosphoribosylglycinamide (R04144, EC 6.3.4.13). Catalysed by phosphoribosylamine---glycine ligase: ETAF_0158.
3. 5'-Phosphoribosylglycinamide => 5'-Phosphoribosyl-N-formylglycinamide. 10-Formyltetrahydrofolate + 5'-Phosphoribosylglycinamide <=> Tetrahydrofolate + 5'-Phosphoribosyl-N-formylglycinamide (R04325, EC 2.1.2.2). Catalysed by phosphoribosylglycinamide formyltransferase 1: ETAF_1012. Alternatively: Formate + ATP + 5'-Phosphoribosylglycinamide <=> ADP + Orthophosphate + 5'-Phosphoribosyl-N-formylglycinamide (R06974, EC 6.3.1.21). Catalysed by phosphoribosylglycinamide formyltransferase 2: ETAF_1658.
4. 5'-Phosphoribosyl-N-formylglycinamide => 2-(Formamido)-N1-(5'-phosphoribosyl)acetamidine. ATP + 5'-Phosphoribosyl-N-formylglycinamide + L-Glutamine + H2O <=> ADP + Orthophosphate + 2-(Formamido)-N1-(5'-phosphoribosyl)acetamidine + L-Glutamate (R04463, EC 6.3.5.3). Catalysed by phosphoribosylformylglycinamidine synthase: ETAF_0717.
5. 2-(Formamido)-N1-(5'-phosphoribosyl)acetamidine => Aminoimidazole ribotide. ATP + 2-(Formamido)-N1-(5'-phosphoribosyl)acetamidine <=> ADP + Orthophosphate + Aminoimidazole ribotide (R04208, EC 6.3.3.1). Catalysed by phosphoribosylformylglycinamidine cyclo-ligase: ETAF_1013.
6. Aminoimidazole ribotide => 5-Carboxyamino-1-(5-phospho-D-ribosyl)imidazole. ATP + Aminoimidazole ribotide + HCO3- <=> ADP + Orthophosphate + 5-Carboxyamino-1-(5-phospho-D-ribosyl)imidazole (R07404, EC 6.3.4.18). Catalysed by 5-(carboxyamino)imidazole ribonucleotide synthase: ETAF_2435.
7. 5-Carboxyamino-1-(5-phospho-D-ribosyl)imidazole <=> 1-(5-Phospho-D-ribosyl)-5-amino-4-imidazolecarboxylate (R07405, EC 5.4.99.18). Catalysed by 5-(carboxyamino)imidazole ribonucleotide mutase: ETAF_2434.
8. 1-(5-Phospho-D-ribosyl)-5-amino-4-imidazolecarboxylate <=> 1-(5'-Phosphoribosyl)-5-amino-4-(N-succinocarboxamide)-imidazole. ATP + 1-(5-Phospho-D-ribosyl)-5-amino-4-imidazolecarboxylate + L-Aspartate <=> ADP + Orthophosphate + 1-(5'-Phosphoribosyl)-5-amino-4-(N-succinocarboxamide)-imidazole (R04591, EC 6.3.2.6). Catalysed by phosphoribosylaminoimidazole-succinocarboxamide synthase: ETAF_1025.
9. 1-(5'-Phosphoribosyl)-5-amino-4-(N-succinocarboxamide)-imidazole <=> 1-(5'-Phosphoribosyl)-5-amino-4-imidazolecarboxamide. 1-(5'-Phosphoribosyl)-5-amino-4-(N-succinocarboxamide)-imidazole <=> Fumarate + 1-(5'-Phosphoribosyl)-5-amino-4-imidazolecarboxamide (R04559, EC 4.3.2.2). Catalysed by adenylosuccinate lyase: ETAF_1855.
10. 1-(5'-Phosphoribosyl)-5-amino-4-imidazolecarboxamide => 1-(5'-Phosphoribosyl)-5-formamido-4-imidazolecarboxamide. 10-Formyltetrahydrofolate + 1-(5'-Phosphoribosyl)-5-amino-4-imidazolecarboxamide <=> Tetrahydrofolate + 1-(5'-Phosphoribosyl)-5-formamido-4-imidazolecarboxamide (R04560, EC 2.1.2.3). Catalysed by phosphoribosylaminoimidazolecarboxamide formyltransferase / IMP cyclohydrolase: ETAF_0159.
11. 1-(5'-Phosphoribosyl)-5-formamido-4-imidazolecarboxamide <=> IMP. IMP + H2O <=> 1-(5'-Phosphoribosyl)-5-formamido-4-imidazolecarboxamide (R01127, EC 3.5.4.10). Catalysed by phosphoribosylaminoimidazolecarboxamide formyltransferase / IMP cyclohydrolase: ETAF_0159.

## Adenine ribonucleotide degradation, AMP => Urate (module M00958, complete in this genome)
1. AMP => IMP. Reaction R00181. No gene is listed for this step.
2. IMP => Inosine. IMP + H2O <=> Inosine + Orthophosphate (R01126, EC 3.1.3.5, 3.1.3.-). Catalysed by 5'-nucleotidase: nagD (ETAF_2361); 5'/3'-nucleotidase: surE (ETAF_2612); 5'-nucleotidase / UDP-sugar diphosphatase: UDP-sugar hydrolase (ETAF_0962); GMP/IMP 5'-nucleotidase: ETAF_2960.
3. From the substrate of step 1: AMP => Adenosine. AMP + H2O <=> Adenosine + Orthophosphate (R00183, EC 3.1.3.5). Catalysed by 5'-nucleotidase: nagD; 5'/3'-nucleotidase: surE; 5'-nucleotidase / UDP-sugar diphosphatase: UDP-sugar hydrolase.
4. Adenosine => Inosine. Adenosine + H2O <=> Inosine + Ammonia (R01560, EC 3.5.4.4). Catalysed by adenosine deaminase: ETAF_1542; purine-nucleoside/S-methyl-5'-thioadenosine phosphorylase / adenosine deaminase: ETAF_2568.
5. Inosine <=> Hypoxanthine. Inosine + Orthophosphate <=> Hypoxanthine + alpha-D-Ribose 1-phosphate (R01863, EC 2.4.2.1). Catalysed by purine-nucleoside phosphorylase: ETAF_2519; purine-nucleoside phosphorylase: ETAF_0440; purine-nucleoside/S-methyl-5'-thioadenosine phosphorylase / adenosine deaminase: ETAF_2568; purine/pyrimidine-nucleoside phosphorylase: yaiE (ETAF_0999).
6. Hypoxanthine => Xanthine. Hypoxanthine + NAD+ + H2O <=> Xanthine + NADH + H+ (R01768, EC 1.17.1.4). Catalysed by xanthine dehydrogenase molybdenum-binding subunit: ETAF_0537; xanthine dehydrogenase FAD-binding subunit: ETAF_0536; xanthine dehydrogenase iron-sulfur-binding subunit: ETAF_0535.
7. Xanthine => Urate. Xanthine + NAD+ + H2O <=> Urate + NADH + H+ (R02103, EC 1.17.1.4). Catalysed by xanthine dehydrogenase molybdenum-binding subunit: ETAF_0537; xanthine dehydrogenase FAD-binding subunit: ETAF_0536; xanthine dehydrogenase iron-sulfur-binding subunit: ETAF_0535.

## Guanine ribonucleotide biosynthesis, IMP => GDP,GTP (module M00050, complete in this genome)
1. IMP => Xanthosine 5'-phosphate. IMP + NAD+ + H2O <=> Xanthosine 5'-phosphate + NADH + H+ (R01130, EC 1.1.1.205). Catalysed by IMP dehydrogenase: ETAF_2526.
2. Xanthosine 5'-phosphate => GMP. ATP + Xanthosine 5'-phosphate + Ammonia <=> AMP + Diphosphate + GMP (R01230, EC 6.3.5.2). Catalysed by GMP synthase (glutamine-hydrolysing): ETAF_2525. Alternatively: ATP + Xanthosine 5'-phosphate + L-Glutamine + H2O <=> AMP + Diphosphate + GMP + L-Glutamate (R01231, EC 6.3.5.2). Catalysed by GMP synthase (glutamine-hydrolysing): ETAF_2525.
3. GMP <=> GDP. ATP + GMP <=> ADP + GDP (R00332, EC 2.7.4.8). Catalysed by guanylate kinase: ETAF_0031.
4. GDP <=> GTP. ATP + GDP <=> ADP + GTP (R00330, EC 2.7.4.6). Catalysed by nucleoside-diphosphate kinase: ETAF_2545.

## Adenine ribonucleotide biosynthesis, IMP => ADP,ATP (module M00049, complete in this genome)
1. IMP => N6-(1,2-Dicarboxyethyl)-AMP. GTP + IMP + L-Aspartate <=> GDP + Orthophosphate + N6-(1,2-Dicarboxyethyl)-AMP (R01135, EC 6.3.4.4). Catalysed by adenylosuccinate synthase: ETAF_0312.
2. N6-(1,2-Dicarboxyethyl)-AMP => AMP. N6-(1,2-Dicarboxyethyl)-AMP <=> Fumarate + AMP (R01083, EC 4.3.2.2). Catalysed by adenylosuccinate lyase: ETAF_1855.
3. AMP <=> ADP. ATP + AMP <=> 2 ADP (R00127, EC 2.7.4.3). Catalysed by adenylate kinase: ETAF_0955.
4. ADP <=> ATP. ATP + NDP <=> ADP + Nucleoside triphosphate (R00331, EC 2.7.4.6). Catalysed by nucleoside-diphosphate kinase: ETAF_2545.

## Deoxyribonucleotide biosynthesis, ADP/GDP/CDP/UDP => dATP/dGTP/dCTP/dUTP (module M00053, complete in this genome)
1. ADP => dADP. dADP + Thioredoxin disulfide + H2O <=> Thioredoxin + ADP (R02017, EC 1.17.4.1). Catalysed by ribonucleoside-diphosphate reductase alpha chain: ETAF_2110; ribonucleoside-diphosphate reductase beta chain: ETAF_2111.
2. dADP <=> dATP. ATP + dADP <=> ADP + dATP (R01137, EC 2.7.4.6). Catalysed by nucleoside-diphosphate kinase: ETAF_2545.
3. New starting compound: GDP => dGDP. dGDP + Thioredoxin disulfide + H2O <=> GDP + Thioredoxin (R02019, EC 1.17.4.1). Catalysed by ribonucleoside-diphosphate reductase alpha chain: ETAF_2110; ribonucleoside-diphosphate reductase beta chain: ETAF_2111.
4. dGDP <=> dGTP. ATP + dGDP <=> ADP + dGTP (R01857, EC 2.7.4.6). Catalysed by nucleoside-diphosphate kinase: ETAF_2545.
5. New starting compound: CDP => dCDP. dCDP + Thioredoxin disulfide + H2O <=> Thioredoxin + CDP (R02024, EC 1.17.4.1). Catalysed by ribonucleoside-diphosphate reductase alpha chain: ETAF_2110; ribonucleoside-diphosphate reductase beta chain: ETAF_2111.
6. dCDP => dCTP. ATP + dCDP <=> ADP + dCTP (R02326, EC 2.7.4.6). Catalysed by nucleoside-diphosphate kinase: ETAF_2545.
7. New starting compound: UDP => dUDP. dUDP + Thioredoxin disulfide + H2O <=> Thioredoxin + UDP (R02018, EC 1.17.4.1). Catalysed by ribonucleoside-diphosphate reductase alpha chain: ETAF_2110; ribonucleoside-diphosphate reductase beta chain: ETAF_2111.
8. dUDP => dUTP. ATP + dUDP <=> ADP + dUTP (R02331, EC 2.7.4.6). Catalysed by nucleoside-diphosphate kinase: ETAF_2545.

## Guanine ribonucleotide degradation, GMP => Urate (module M00959, complete in this genome)
1. GMP => Guanosine. GMP + H2O <=> Guanosine + Orthophosphate (R01227, EC 3.1.3.5, 3.1.3.-). Catalysed by 5'-nucleotidase: nagD; 5'/3'-nucleotidase: surE; 5'-nucleotidase / UDP-sugar diphosphatase: UDP-sugar hydrolase; GMP/IMP 5'-nucleotidase: ETAF_2960.
2. Guanosine <=> Guanine. Guanosine + Orthophosphate <=> Guanine + alpha-D-Ribose 1-phosphate (R02147, EC 2.4.2.1). Catalysed by purine-nucleoside phosphorylase: ETAF_2519; purine-nucleoside phosphorylase: ETAF_0440; purine-nucleoside/S-methyl-5'-thioadenosine phosphorylase / adenosine deaminase: ETAF_2568; purine/pyrimidine-nucleoside phosphorylase: yaiE.
3. Guanine => Xanthine. Guanine + H2O <=> Xanthine + Ammonia (R01676, EC 3.5.4.3). Catalysed by guanine deaminase: ETAF_2855, ETAF_0797.
4. Xanthine => Urate. Reaction R02103 (ETAF_0537, ETAF_0536, ETAF_0535), as in step 7 of module M00958.

## Further reactions
5-Hydroxyisourate => 5-Hydroxy-2-oxo-4-ureido-2,5-dihydro-1H-imidazole-5-carboxylate. 5-Hydroxyisourate + H2O <=> 5-Hydroxy-2-oxo-4-ureido-2,5-dihydro-1H-imidazole-5-carboxylate (R06601, EC 3.5.2.17). Catalysed by 5-hydroxyisourate hydrolase: ETAF_0985.
D-Ribose 5-phosphate => 5-Phospho-alpha-D-ribose 1-diphosphate. ATP + D-Ribose 5-phosphate <=> AMP + 5-Phospho-alpha-D-ribose 1-diphosphate (R01049, EC 2.7.6.1). Catalysed by ribose-phosphate pyrophosphokinase: ETAF_1298.
1-(5'-Phosphoribosyl)-5-amino-4-imidazolecarboxamide <=> 5-Amino-4-imidazolecarboxyamide. 1-(5'-Phosphoribosyl)-5-amino-4-imidazolecarboxamide + Diphosphate <=> 5-Amino-4-imidazolecarboxyamide + 5-Phospho-alpha-D-ribose 1-diphosphate (R04378, EC 2.4.2.7). Catalysed by adenine phosphoribosyltransferase: ETAF_0950.
AMP => Adenine. AMP + H2O <=> Adenine + D-Ribose 5-phosphate (R00182, EC 3.2.2.4). Catalysed by AMP nucleosidase: ETAF_1691; pyrimidine/purine-5'-nucleotide nucleosidase: ETAF_0665.
Adenine => Hypoxanthine. Adenine + H2O <=> Hypoxanthine + Ammonia (R01244, EC 3.5.4.2). Catalysed by adenine deaminase: ETAF_3204.
Hypoxanthine => IMP. IMP + Diphosphate <=> Hypoxanthine + 5-Phospho-alpha-D-ribose 1-diphosphate (R01132, EC 2.4.2.8). Catalysed by hypoxanthine phosphoribosyltransferase: ETAF_0613.
Adenine <=> Deoxyadenosine. Deoxyadenosine + Orthophosphate <=> Adenine + 2-Deoxy-D-ribose 1-phosphate (R02557, EC 2.4.2.1). Catalysed by purine-nucleoside phosphorylase: ETAF_2519; purine-nucleoside phosphorylase: ETAF_0440.
dAMP <=> dADP. ATP + dAMP <=> ADP + dADP (R01547, EC 2.7.4.3). Catalysed by adenylate kinase: ETAF_0955.
dAMP <=> Deoxyadenosine. dAMP + H2O <=> Deoxyadenosine + Orthophosphate (R02088, EC 3.1.3.5, 3.1.3.89). Catalysed by 5'-nucleotidase: nagD; 5'/3'-nucleotidase: surE; 5'-deoxynucleotidase: yfbR (ETAF_2163); 5'-nucleotidase / UDP-sugar diphosphatase: UDP-sugar hydrolase.
Deoxyadenosine => Deoxyinosine. Deoxyadenosine + H2O <=> Deoxyinosine + Ammonia (R02556, EC 3.5.4.4). Catalysed by adenosine deaminase: ETAF_1542.
Deoxyinosine <=> Hypoxanthine. Deoxyinosine + Orthophosphate <=> Hypoxanthine + 2-Deoxy-D-ribose 1-phosphate (R02748, EC 2.4.2.1). Catalysed by purine-nucleoside phosphorylase: ETAF_2519; purine-nucleoside phosphorylase: ETAF_0440.
AMP <=> Adenine. AMP + Diphosphate <=> Adenine + 5-Phospho-alpha-D-ribose 1-diphosphate (R00190, EC 2.4.2.7). Catalysed by adenine phosphoribosyltransferase: ETAF_0950.
Inosine <=> IMP. ATP + Inosine <=> ADP + IMP (R01131, EC 2.7.1.73). Catalysed by inosine kinase: ETAF_0957.
Adenosine <=> Adenine. Adenosine + Orthophosphate <=> Adenine + alpha-D-Ribose 1-phosphate (R01561, EC 2.4.2.1). Catalysed by purine-nucleoside phosphorylase: ETAF_2519; purine-nucleoside phosphorylase: ETAF_0440; purine-nucleoside/S-methyl-5'-thioadenosine phosphorylase / adenosine deaminase: ETAF_2568; purine/pyrimidine-nucleoside phosphorylase: yaiE.
Xanthine => Xanthosine 5'-phosphate. Xanthosine 5'-phosphate + Diphosphate <=> Xanthine + 5-Phospho-alpha-D-ribose 1-diphosphate (R02142, EC 2.4.2.22, 2.4.2.8). Catalysed by hypoxanthine phosphoribosyltransferase: ETAF_0613; xanthine phosphoribosyltransferase: ETAF_0735.
Xanthosine 5'-phosphate => Xanthosine. Xanthosine 5'-phosphate + H2O <=> Xanthosine + Orthophosphate (R02719, EC 3.1.3.5). Catalysed by 5'-nucleotidase: nagD; 5'/3'-nucleotidase: surE; 5'-nucleotidase / UDP-sugar diphosphatase: UDP-sugar hydrolase.
Xanthosine <=> Xanthine. Xanthosine + Orthophosphate <=> Xanthine + alpha-D-Ribose 1-phosphate (R02297, EC 2.4.2.1). Catalysed by purine-nucleoside phosphorylase: ETAF_2519; purine-nucleoside phosphorylase: ETAF_0440; purine/pyrimidine-nucleoside phosphorylase: yaiE.
Carbamoyl phosphate => HCO3- + Ammonia. ATP + Ammonia + HCO3- <=> ADP + Carbamoyl phosphate + H2O (R00150, EC 2.7.2.2). Catalysed by carbamate kinase: yqeA (ETAF_2864).
P1,P4-Bis(5'-adenosyl)tetraphosphate => ADP. P1,P4-Bis(5'-adenosyl)tetraphosphate + H2O <=> 2 ADP (R00125, EC 3.6.1.41). Catalysed by bis(5'-nucleosyl)-tetraphosphatase (symmetrical): ETAF_0544.
ATP => AMP. ATP + H2O <=> AMP + Diphosphate (R00087, EC 3.6.1.9). Catalysed by nucleoside triphosphate diphosphatase: mazG (ETAF_2447).
ATP => 3',5'-Cyclic AMP. ATP <=> 3',5'-Cyclic AMP + Diphosphate (R00089, EC 4.6.1.1). Catalysed by adenylate cyclase, class 1: ETAF_0091.
3',5'-Cyclic AMP => AMP. 3',5'-Cyclic AMP + H2O <=> AMP (R00191, EC 3.1.4.17, 3.1.4.53). Catalysed by 3',5'-cyclic-nucleotide phosphodiesterase: ETAF_2337; 3',5'-cyclic-AMP phosphodiesterase: ETAF_0165.
ATP => dATP. ATP + Formate <=> dATP + CO2 + H2O (R11634, EC 1.1.98.6). Catalysed by ribonucleoside-triphosphate reductase (formate): ETAF_0378.
GMP => IMP. IMP + Ammonia + NADP+ <=> GMP + NADPH + H+ (R01134, EC 1.7.1.7). Catalysed by GMP reductase: ETAF_0596.
GMP <=> Guanosine. ATP + Guanosine <=> ADP + GMP (R01228, EC 2.7.1.73). Catalysed by inosine kinase: ETAF_0957.
Guanine => GMP. GMP + Diphosphate <=> Guanine + 5-Phospho-alpha-D-ribose 1-diphosphate (R01229, EC 2.4.2.22, 2.4.2.8). Catalysed by hypoxanthine phosphoribosyltransferase: ETAF_0613; xanthine phosphoribosyltransferase: ETAF_0735.
dGTP => dGMP. dGTP + H2O <=> dGMP + Diphosphate (R01855, EC 3.6.1.-). Catalysed by XTP/dITP diphosphohydrolase: rdgB (ETAF_0235).
dGMP <=> Deoxyguanosine. dGMP + H2O <=> Deoxyguanosine + Orthophosphate (R01968, EC 3.1.3.5, 3.1.3.89). Catalysed by 5'-nucleotidase: nagD; 5'/3'-nucleotidase: surE; 5'-deoxynucleotidase: yfbR; 5'-nucleotidase / UDP-sugar diphosphatase: UDP-sugar hydrolase.
dGMP <=> dGDP. ATP + dGMP <=> ADP + dGDP (R02090, EC 2.7.4.8). Catalysed by guanylate kinase: ETAF_0031.
N6-Succino-2-amino-2'-deoxyadenylate => dZMP. N6-Succino-2-amino-2'-deoxyadenylate <=> dZMP + Fumarate (R12851, EC 4.3.2.2). Catalysed by adenylosuccinate lyase: ETAF_1855.
dZMP => dZDP. dZMP + ATP <=> dZDP + ADP (R12852, EC 2.7.4.8). Catalysed by guanylate kinase: ETAF_0031.
dZDP => dZTP. dZDP + ATP <=> dZTP + ADP (R12853, EC 2.7.4.6). Catalysed by nucleoside-diphosphate kinase: ETAF_2545.
Deoxyguanosine <=> Guanine. Deoxyguanosine + Orthophosphate <=> Guanine + 2-Deoxy-D-ribose 1-phosphate (R01969, EC 2.4.2.1). Catalysed by purine-nucleoside phosphorylase: ETAF_2519; purine-nucleoside phosphorylase: ETAF_0440.
dGTP => Deoxyguanosine. dGTP + H2O <=> Deoxyguanosine + Triphosphate (R01856, EC 3.1.5.1). Catalysed by dGTPase: ETAF_2512.
GTP => GMP. GTP + H2O <=> GMP + Diphosphate (R00426, EC 3.6.1.9). Catalysed by nucleoside triphosphate diphosphatase: mazG.
GTP => Guanosine 3'-diphosphate 5'-triphosphate. ATP + GTP <=> AMP + Guanosine 3'-diphosphate 5'-triphosphate (R00429, EC 2.7.6.5). Catalysed by GTP pyrophosphokinase: ETAF_2448; GTP diphosphokinase / guanosine-3',5'-bis(diphosphate) 3'-diphosphatase: ETAF_0029.
Guanosine 3'-diphosphate 5'-triphosphate <=> Guanosine 3',5'-bis(diphosphate). Guanosine 3'-diphosphate 5'-triphosphate + H2O <=> Guanosine 3',5'-bis(diphosphate) + Orthophosphate (R03409, EC 3.6.1.11, 3.6.1.40). Catalysed by exopolyphosphatase / guanosine-5'-triphosphate,3'-diphosphate pyrophosphatase: ETAF_0070, ETAF_1009.
Guanosine 3',5'-bis(diphosphate) <=> GDP. Guanosine 3',5'-bis(diphosphate) + H2O <=> GDP + Diphosphate (R00336, EC 3.1.7.2). Catalysed by GTP diphosphokinase / guanosine-3',5'-bis(diphosphate) 3'-diphosphatase: ETAF_0029.
GTP => 3',5'-Cyclic GMP. GTP <=> 3',5'-Cyclic GMP + Diphosphate (R00434, EC 4.6.1.1). Catalysed by adenylate cyclase, class 1: ETAF_0091.
3',5'-Cyclic GMP => GMP. 3',5'-Cyclic GMP + H2O <=> GMP (R01234, EC 3.1.4.17). Catalysed by 3',5'-cyclic-nucleotide phosphodiesterase: ETAF_2337.
GTP => dGTP. GTP + Formate <=> dGTP + CO2 + H2O (R11633, EC 1.1.98.6). Catalysed by ribonucleoside-triphosphate reductase (formate): ETAF_0378.
ITP => IDP. ITP + H2O <=> IDP + Orthophosphate (R00719, EC 3.6.1.73). Catalysed by inosine/xanthosine triphosphatase: ETAF_0494.
IDP <=> ITP. ATP + IDP <=> ADP + ITP (R00722, EC 2.7.4.6). Catalysed by nucleoside-diphosphate kinase: ETAF_2545.
ITP => IMP. ITP + H2O <=> IMP + Diphosphate (R00720, EC 3.6.1.66). Catalysed by XTP/dITP diphosphohydrolase: rdgB; nucleoside triphosphate diphosphatase: mazG.
ADP-ribose => D-Ribose 5-phosphate. ADP-ribose + H2O <=> AMP + D-Ribose 5-phosphate (R01054, EC 3.6.1.13, 3.6.1.-). Catalysed by ADP-ribose diphosphatase: ETAF_0164; ADP compounds hydrolase: nudE (ETAF_2958).
alpha-D-Ribose 1-phosphate <=> D-Ribose 5-phosphate (R01057, EC 5.4.2.2, 5.4.2.7). Catalysed by phosphoglucomutase: ETAF_2346; phosphopentomutase: ETAF_0439.
XTP => Xanthosine 5'-phosphate. XTP + H2O <=> Xanthosine 5'-phosphate + Diphosphate (R02720, EC 3.6.1.66). Catalysed by XTP/dITP diphosphohydrolase: rdgB.
dIDP <=> dITP. ATP + dIDP <=> ADP + dITP (R03530, EC 2.7.4.6). Catalysed by nucleoside-diphosphate kinase: ETAF_2545.
dITP => 2'-Deoxyinosine 5'-phosphate. dITP + H2O <=> 2'-Deoxyinosine 5'-phosphate + Diphosphate (R03531, EC 3.6.1.66). Catalysed by XTP/dITP diphosphohydrolase: rdgB.
3'-AMP => Adenosine. 3'-AMP + H2O <=> Adenosine + Orthophosphate (R01562, EC 3.1.3.6). Catalysed by 5'/3'-nucleotidase: surE.
Guanosine 3'-phosphate => Guanosine. Guanosine 3'-phosphate + H2O <=> Guanosine + Orthophosphate (R02148, EC 3.1.3.6). Catalysed by 5'/3'-nucleotidase: surE.

## Modules complete in this genome
De novo purine biosynthesis, PRPP + glutamine => IMP (M00048)
Adenine ribonucleotide biosynthesis, IMP => ADP,ATP (M00049)
Guanine ribonucleotide biosynthesis, IMP => GDP,GTP (M00050)
Deoxyribonucleotide biosynthesis, ADP/GDP/CDP/UDP => dATP/dGTP/dCTP/dUTP (M00053)
PRPP biosynthesis, ribose-5P => PRPP (M00005)
Guanine ribonucleotide degradation, GMP => Urate (M00959)
Adenine ribonucleotide degradation, AMP => Urate (M00958)
